Photobacterium_phosphoreum_S39_bc34 (TheMEMOLab/SalmonMicrobialGenomeAtlas_SMGA): Exchange/demand reaction
Organism: Photobacterium phosphoreum
156 reactions and 105 genes.

1. Demand for ATP, Cytosolic
   ATP + H2O → ADP + H+ + phosphate  (cytosol)

2. DNA replication
   → DNA replication  (cytosol)
   Genes: (Photobacterium_phosphoreum_S39_bc34__testmultiplegenomes.RAST.CDS.2460 or Photobacterium_phosphoreum_S39_bc34__testmultiplegenomes.RAST.CDS.3896) or (Photobacterium_phosphoreum_S39_bc34__testmultiplegenomes.RAST.CDS.985 and Photobacterium_phosphoreum_S39_bc34__testmultiplegenomes.RAST.CDS.2135 and Photobacterium_phosphoreum_S39_bc34__testmultiplegenomes.RAST.CDS.1856 and Photobacterium_phosphoreum_S39_bc34__testmultiplegenomes.RAST.CDS.1854 and Photobacterium_phosphoreum_S39_bc34__testmultiplegenomes.RAST.CDS.2839 and Photobacterium_phosphoreum_S39_bc34__testmultiplegenomes.RAST.CDS.2491 and Photobacterium_phosphoreum_S39_bc34__testmultiplegenomes.RAST.CDS.2043 and Photobacterium_phosphoreum_S39_bc34__testmultiplegenomes.RAST.CDS.837 and Photobacterium_phosphoreum_S39_bc34__testmultiplegenomes.RAST.CDS.2440 and Photobacterium_phosphoreum_S39_bc34__testmultiplegenomes.RAST.CDS.820 and Photobacterium_phosphoreum_S39_bc34__testmultiplegenomes.RAST.CDS.1853) or Photobacterium_phosphoreum_S39_bc34__testmultiplegenomes.RAST.CDS.151 or Photobacterium_phosphoreum_S39_bc34__testmultiplegenomes.RAST.CDS.1349 or Photobacterium_phosphoreum_S39_bc34__testmultiplegenomes.RAST.CDS.1472 or Photobacterium_phosphoreum_S39_bc34__testmultiplegenomes.RAST.CDS.1517

3. Protein biosynthesis
   → Protein biosynthesis  (cytosol)
   Genes: (Photobacterium_phosphoreum_S39_bc34__testmultiplegenomes.RAST.CDS.1603 and Photobacterium_phosphoreum_S39_bc34__testmultiplegenomes.RAST.CDS.2105 and Photobacterium_phosphoreum_S39_bc34__testmultiplegenomes.RAST.CDS.2125 and Photobacterium_phosphoreum_S39_bc34__testmultiplegenomes.RAST.CDS.2189 and Photobacterium_phosphoreum_S39_bc34__testmultiplegenomes.RAST.CDS.1387 and Photobacterium_phosphoreum_S39_bc34__testmultiplegenomes.RAST.CDS.2106 and Photobacterium_phosphoreum_S39_bc34__testmultiplegenomes.RAST.CDS.2112 and Photobacterium_phosphoreum_S39_bc34__testmultiplegenomes.RAST.CDS.1360 and Photobacterium_phosphoreum_S39_bc34__testmultiplegenomes.RAST.CDS.2111 and Photobacterium_phosphoreum_S39_bc34__testmultiplegenomes.RAST.CDS.2103 and Photobacterium_phosphoreum_S39_bc34__testmultiplegenomes.RAST.CDS.2098 and Photobacterium_phosphoreum_S39_bc34__testmultiplegenomes.RAST.CDS.644 and Photobacterium_phosphoreum_S39_bc34__testmultiplegenomes.RAST.CDS.638 and Photobacterium_phosphoreum_S39_bc34__testmultiplegenomes.RAST.CDS.1848 and Photobacterium_phosphoreum_S39_bc34__testmultiplegenomes.RAST.CDS.643 and Photobacterium_phosphoreum_S39_bc34__testmultiplegenomes.RAST.CDS.2099 and Photobacterium_phosphoreum_S39_bc34__testmultiplegenomes.RAST.CDS.1991 and Photobacterium_phosphoreum_S39_bc34__testmultiplegenomes.RAST.CDS.1992 and Photobacterium_phosphoreum_S39_bc34__testmultiplegenomes.RAST.CDS.1803 and Photobacterium_phosphoreum_S39_bc34__testmultiplegenomes.RAST.CDS.891 and Photobacterium_phosphoreum_S39_bc34__testmultiplegenomes.RAST.CDS.2120 and Photobacterium_phosphoreum_S39_bc34__testmultiplegenomes.RAST.CDS.1139 and Photobacterium_phosphoreum_S39_bc34__testmultiplegenomes.RAST.CDS.2362 and Photobacterium_phosphoreum_S39_bc34__testmultiplegenomes.RAST.CDS.2044 and Photobacterium_phosphoreum_S39_bc34__testmultiplegenomes.RAST.CDS.2095 and Photobacterium_phosphoreum_S39_bc34__testmultiplegenomes.RAST.CDS.2815 and Photobacterium_phosphoreum_S39_bc34__testmultiplegenomes.RAST.CDS.2829 and Photobacterium_phosphoreum_S39_bc34__testmultiplegenomes.RAST.CDS.2804 and Photobacterium_phosphoreum_S39_bc34__testmultiplegenomes.RAST.CDS.2114 and (Photobacterium_phosphoreum_S39_bc34__testmultiplegenomes.RAST.CDS.1384 or Photobacterium_phosphoreum_S39_bc34__testmultiplegenomes.RAST.CDS.1383) and Photobacterium_phosphoreum_S39_bc34__testmultiplegenomes.RAST.CDS.1601 and Photobacterium_phosphoreum_S39_bc34__testmultiplegenomes.RAST.CDS.2109 and Photobacterium_phosphoreum_S39_bc34__testmultiplegenomes.RAST.CDS.2123 and Photobacterium_phosphoreum_S39_bc34__testmultiplegenomes.RAST.CDS.2108 and Photobacterium_phosphoreum_S39_bc34__testmultiplegenomes.RAST.CDS.2493 and Photobacterium_phosphoreum_S39_bc34__testmultiplegenomes.RAST.CDS.2118 and Photobacterium_phosphoreum_S39_bc34__testmultiplegenomes.RAST.CDS.1686 and Photobacterium_phosphoreum_S39_bc34__testmultiplegenomes.RAST.CDS.2113 and Photobacterium_phosphoreum_S39_bc34__testmultiplegenomes.RAST.CDS.905 and Photobacterium_phosphoreum_S39_bc34__testmultiplegenomes.RAST.CDS.2190 and Photobacterium_phosphoreum_S39_bc34__testmultiplegenomes.RAST.CDS.1515 and Photobacterium_phosphoreum_S39_bc34__testmultiplegenomes.RAST.CDS.2116 and Photobacterium_phosphoreum_S39_bc34__testmultiplegenomes.RAST.CDS.1551 and Photobacterium_phosphoreum_S39_bc34__testmultiplegenomes.RAST.CDS.939 and Photobacterium_phosphoreum_S39_bc34__testmultiplegenomes.RAST.CDS.1685 and Photobacterium_phosphoreum_S39_bc34__testmultiplegenomes.RAST.CDS.2115 and Photobacterium_phosphoreum_S39_bc34__testmultiplegenomes.RAST.CDS.2101 and (Photobacterium_phosphoreum_S39_bc34__testmultiplegenomes.RAST.CDS.4207 or Photobacterium_phosphoreum_S39_bc34__testmultiplegenomes.RAST.CDS.2069) and Photobacterium_phosphoreum_S39_bc34__testmultiplegenomes.RAST.CDS.710 and Photobacterium_phosphoreum_S39_bc34__testmultiplegenomes.RAST.CDS.639 and Photobacterium_phosphoreum_S39_bc34__testmultiplegenomes.RAST.CDS.3862 and Photobacterium_phosphoreum_S39_bc34__testmultiplegenomes.RAST.CDS.2100 and Photobacterium_phosphoreum_S39_bc34__testmultiplegenomes.RAST.CDS.1600 and Photobacterium_phosphoreum_S39_bc34__testmultiplegenomes.RAST.CDS.1550 and Photobacterium_phosphoreum_S39_bc34__testmultiplegenomes.RAST.CDS.2102 and Photobacterium_phosphoreum_S39_bc34__testmultiplegenomes.RAST.CDS.2425 and Photobacterium_phosphoreum_S39_bc34__testmultiplegenomes.RAST.CDS.2104 and Photobacterium_phosphoreum_S39_bc34__testmultiplegenomes.RAST.CDS.2117 and Photobacterium_phosphoreum_S39_bc34__testmultiplegenomes.RAST.CDS.646 and (Photobacterium_phosphoreum_S39_bc34__testmultiplegenomes.RAST.CDS.3063 or Photobacterium_phosphoreum_S39_bc34__testmultiplegenomes.RAST.CDS.1228) and Photobacterium_phosphoreum_S39_bc34__testmultiplegenomes.RAST.CDS.2365 and Photobacterium_phosphoreum_S39_bc34__testmultiplegenomes.RAST.CDS.2110 and Photobacterium_phosphoreum_S39_bc34__testmultiplegenomes.RAST.CDS.2351 and Photobacterium_phosphoreum_S39_bc34__testmultiplegenomes.RAST.CDS.2094 and (Photobacterium_phosphoreum_S39_bc34__testmultiplegenomes.RAST.CDS.1400 or Photobacterium_phosphoreum_S39_bc34__testmultiplegenomes.RAST.CDS.1454) and Photobacterium_phosphoreum_S39_bc34__testmultiplegenomes.RAST.CDS.2122 and Photobacterium_phosphoreum_S39_bc34__testmultiplegenomes.RAST.CDS.1473 and Photobacterium_phosphoreum_S39_bc34__testmultiplegenomes.RAST.CDS.2121 and Photobacterium_phosphoreum_S39_bc34__testmultiplegenomes.RAST.CDS.1859 and Photobacterium_phosphoreum_S39_bc34__testmultiplegenomes.RAST.CDS.1858 and Photobacterium_phosphoreum_S39_bc34__testmultiplegenomes.RAST.CDS.2107) or Photobacterium_phosphoreum_S39_bc34__testmultiplegenomes.RAST.CDS.2442 or Photobacterium_phosphoreum_S39_bc34__testmultiplegenomes.RAST.CDS.154 or Photobacterium_phosphoreum_S39_bc34__testmultiplegenomes.RAST.CDS.1687 or Photobacterium_phosphoreum_S39_bc34__testmultiplegenomes.RAST.CDS.1684

4. RNA transcription
   → RNA transcription  (cytosol)
   Genes: Photobacterium_phosphoreum_S39_bc34__testmultiplegenomes.RAST.CDS.2328 and Photobacterium_phosphoreum_S39_bc34__testmultiplegenomes.RAST.CDS.2124 and (Photobacterium_phosphoreum_S39_bc34__testmultiplegenomes.RAST.CDS.1683 or Photobacterium_phosphoreum_S39_bc34__testmultiplegenomes.RAST.CDS.1682 or Photobacterium_phosphoreum_S39_bc34__testmultiplegenomes.RAST.CDS.1681) and Photobacterium_phosphoreum_S39_bc34__testmultiplegenomes.RAST.CDS.1364 and (Photobacterium_phosphoreum_S39_bc34__testmultiplegenomes.RAST.CDS.1683 or Photobacterium_phosphoreum_S39_bc34__testmultiplegenomes.RAST.CDS.1681 or Photobacterium_phosphoreum_S39_bc34__testmultiplegenomes.RAST.CDS.1682) and Photobacterium_phosphoreum_S39_bc34__testmultiplegenomes.RAST.CDS.1518 and Photobacterium_phosphoreum_S39_bc34__testmultiplegenomes.RAST.CDS.2643 and Photobacterium_phosphoreum_S39_bc34__testmultiplegenomes.RAST.CDS.1847

Boundary reactions, cytosol, leaves the system: 5-deoxyribose; KDO(2)-lipid IV(A) with laurate.

Boundary reactions, cytosol, both ways: 4,5-dihydroxy-2,3-pentanedione; Produced biomass.

Boundary reactions, extracellular space, both ways: 1,5-Diaminopentane; 3-(4-hydroxyphenyl)lactate; 3-AMP(2-); 3-Methylhistidine; 3-UMP(2-); 4-Aminobutanoate; trans-4-hydroxy-L-proline; 4-methyl-2-oxopentanoate; 5-oxoprolinate; N-Acetylmethionine; N-acetyl-L-alanine; N-acetyl-L-aspartate(2-); Acetate; Acetaldehyde; N-acetyl-D-glucosamine; Acetyl-Glycine; N-acetylneuraminate; N(2)-acetyl-L-ornithine; O-Acetyl-L-serine; N-Acetyl-Tyrosine; Adenine; Adenosine; Adenosylcobalamin; 2-Oxoglutarate; beta-alanine; D-alanine; L-alanine; D-Alanyl-D-alanine; L-alanyl-L-histidine; D-Arabinose; Arbutin; L-arginine; L-asparagine; L-aspartate; Biotin; calcium(2+); N-Carbamoyl-L-aspartate; Cob(I)alamin; Cadmium; L-cysteinylglycine; Choline; N,N-diacetylchitobiose; Citrate; L-citrulline; Chloride; Carbon dioxide; Co2+; cytosine; Cu2+; L-cysteine; Deoxycytidine; Ethanol; Fe2+; Fe3+; Formate; D-Fructose; L-Fucose 1-phosphate; Fumarate; D-Glucose 6-phosphate; D-Galactose; D-Galactonate; galactitol; D-Glucosamine; glycolaldehyde; D-glucose; L-glutamate; glycine betaine; Glycerol; Glycerol 3-phosphate; Gly-Cys; Glycylleucine; Guanosine; Oxidized glutathione; proton; Water; Bicarbonate; Hexadecanoate (n-C16:0); Hexanoyl-Glycine; Hg2+; L-histidine; Hypoxanthine; L-isoleucine; indole-3-acetate; Inosine; potassium; D-lactate; L-lactate; L-lysine; L-malate; Maltose; Maltohexaose; maltotriose; D-Mannose; D-Mannose 6-phosphate; D-Methionine; L-methionine; L-methionine-R-sulfoxide; L-Methionine Sulfoxide; magnesium; Mn2+; D-Mannitol; Nitrous oxide; N(8)-acetylspermidinium(2+); Sodium; Nicotinamide; Ammonium; nickel; NMN; Nitric oxide; Norepinephrine; O2; octadecanoate (n-C18:0); Ornithine; oxalate(2-); Lead; L-phenylalanine; Protoheme; keto-phenylpyruvate; hydrogenphosphate; (R)-Pantothenate; Diphosphate; 1-Propanol; Phenylpropanoate; L-proline; Putrescine; Pyridoxamine; D-ribose; Riboflavin; Salicin; D-glucitol; L-serine; Siroheme; sulfate; Spermidine; Succinate; Sucrose; Thiamin; Trehalose; L-tryptophan; tetradecanoate (n-C14:0); L-tyrosine; uracil; Urea; L-valine; Xanthine; xanthosine; aldehydo-D-xylose; Zinc.

Genes: Photobacterium_phosphoreum_S39_bc34__testmultiplegenomes.RAST.CDS.2460, Photobacterium_phosphoreum_S39_bc34__testmultiplegenomes.RAST.CDS.3896, Photobacterium_phosphoreum_S39_bc34__testmultiplegenomes.RAST.CDS.985, Photobacterium_phosphoreum_S39_bc34__testmultiplegenomes.RAST.CDS.2135, Photobacterium_phosphoreum_S39_bc34__testmultiplegenomes.RAST.CDS.1856, Photobacterium_phosphoreum_S39_bc34__testmultiplegenomes.RAST.CDS.1854, Photobacterium_phosphoreum_S39_bc34__testmultiplegenomes.RAST.CDS.2839, Photobacterium_phosphoreum_S39_bc34__testmultiplegenomes.RAST.CDS.2491, Photobacterium_phosphoreum_S39_bc34__testmultiplegenomes.RAST.CDS.2043, Photobacterium_phosphoreum_S39_bc34__testmultiplegenomes.RAST.CDS.837, Photobacterium_phosphoreum_S39_bc34__testmultiplegenomes.RAST.CDS.2440, Photobacterium_phosphoreum_S39_bc34__testmultiplegenomes.RAST.CDS.820, Photobacterium_phosphoreum_S39_bc34__testmultiplegenomes.RAST.CDS.1853, Photobacterium_phosphoreum_S39_bc34__testmultiplegenomes.RAST.CDS.151, Photobacterium_phosphoreum_S39_bc34__testmultiplegenomes.RAST.CDS.1349, Photobacterium_phosphoreum_S39_bc34__testmultiplegenomes.RAST.CDS.1472, Photobacterium_phosphoreum_S39_bc34__testmultiplegenomes.RAST.CDS.1517, Photobacterium_phosphoreum_S39_bc34__testmultiplegenomes.RAST.CDS.1603, Photobacterium_phosphoreum_S39_bc34__testmultiplegenomes.RAST.CDS.2105, Photobacterium_phosphoreum_S39_bc34__testmultiplegenomes.RAST.CDS.2125, Photobacterium_phosphoreum_S39_bc34__testmultiplegenomes.RAST.CDS.2189, Photobacterium_phosphoreum_S39_bc34__testmultiplegenomes.RAST.CDS.1387, Photobacterium_phosphoreum_S39_bc34__testmultiplegenomes.RAST.CDS.2106, Photobacterium_phosphoreum_S39_bc34__testmultiplegenomes.RAST.CDS.2112, Photobacterium_phosphoreum_S39_bc34__testmultiplegenomes.RAST.CDS.1360, Photobacterium_phosphoreum_S39_bc34__testmultiplegenomes.RAST.CDS.2111, Photobacterium_phosphoreum_S39_bc34__testmultiplegenomes.RAST.CDS.2103, Photobacterium_phosphoreum_S39_bc34__testmultiplegenomes.RAST.CDS.2098, Photobacterium_phosphoreum_S39_bc34__testmultiplegenomes.RAST.CDS.644, Photobacterium_phosphoreum_S39_bc34__testmultiplegenomes.RAST.CDS.638, Photobacterium_phosphoreum_S39_bc34__testmultiplegenomes.RAST.CDS.1848, Photobacterium_phosphoreum_S39_bc34__testmultiplegenomes.RAST.CDS.643, Photobacterium_phosphoreum_S39_bc34__testmultiplegenomes.RAST.CDS.2099, Photobacterium_phosphoreum_S39_bc34__testmultiplegenomes.RAST.CDS.1991, Photobacterium_phosphoreum_S39_bc34__testmultiplegenomes.RAST.CDS.1992, Photobacterium_phosphoreum_S39_bc34__testmultiplegenomes.RAST.CDS.1803, Photobacterium_phosphoreum_S39_bc34__testmultiplegenomes.RAST.CDS.891, Photobacterium_phosphoreum_S39_bc34__testmultiplegenomes.RAST.CDS.2120, Photobacterium_phosphoreum_S39_bc34__testmultiplegenomes.RAST.CDS.1139, Photobacterium_phosphoreum_S39_bc34__testmultiplegenomes.RAST.CDS.2362, Photobacterium_phosphoreum_S39_bc34__testmultiplegenomes.RAST.CDS.2044, Photobacterium_phosphoreum_S39_bc34__testmultiplegenomes.RAST.CDS.2095, Photobacterium_phosphoreum_S39_bc34__testmultiplegenomes.RAST.CDS.2815, Photobacterium_phosphoreum_S39_bc34__testmultiplegenomes.RAST.CDS.2829, Photobacterium_phosphoreum_S39_bc34__testmultiplegenomes.RAST.CDS.2804, Photobacterium_phosphoreum_S39_bc34__testmultiplegenomes.RAST.CDS.2114, Photobacterium_phosphoreum_S39_bc34__testmultiplegenomes.RAST.CDS.1384, Photobacterium_phosphoreum_S39_bc34__testmultiplegenomes.RAST.CDS.1383, Photobacterium_phosphoreum_S39_bc34__testmultiplegenomes.RAST.CDS.1601, Photobacterium_phosphoreum_S39_bc34__testmultiplegenomes.RAST.CDS.2109, Photobacterium_phosphoreum_S39_bc34__testmultiplegenomes.RAST.CDS.2123, Photobacterium_phosphoreum_S39_bc34__testmultiplegenomes.RAST.CDS.2108, Photobacterium_phosphoreum_S39_bc34__testmultiplegenomes.RAST.CDS.2493, Photobacterium_phosphoreum_S39_bc34__testmultiplegenomes.RAST.CDS.2118, Photobacterium_phosphoreum_S39_bc34__testmultiplegenomes.RAST.CDS.1686, Photobacterium_phosphoreum_S39_bc34__testmultiplegenomes.RAST.CDS.2113, Photobacterium_phosphoreum_S39_bc34__testmultiplegenomes.RAST.CDS.905, Photobacterium_phosphoreum_S39_bc34__testmultiplegenomes.RAST.CDS.2190, Photobacterium_phosphoreum_S39_bc34__testmultiplegenomes.RAST.CDS.1515, Photobacterium_phosphoreum_S39_bc34__testmultiplegenomes.RAST.CDS.2116, Photobacterium_phosphoreum_S39_bc34__testmultiplegenomes.RAST.CDS.1551, Photobacterium_phosphoreum_S39_bc34__testmultiplegenomes.RAST.CDS.939, Photobacterium_phosphoreum_S39_bc34__testmultiplegenomes.RAST.CDS.1685, Photobacterium_phosphoreum_S39_bc34__testmultiplegenomes.RAST.CDS.2115, Photobacterium_phosphoreum_S39_bc34__testmultiplegenomes.RAST.CDS.2101, Photobacterium_phosphoreum_S39_bc34__testmultiplegenomes.RAST.CDS.4207, Photobacterium_phosphoreum_S39_bc34__testmultiplegenomes.RAST.CDS.2069, Photobacterium_phosphoreum_S39_bc34__testmultiplegenomes.RAST.CDS.710, Photobacterium_phosphoreum_S39_bc34__testmultiplegenomes.RAST.CDS.639, Photobacterium_phosphoreum_S39_bc34__testmultiplegenomes.RAST.CDS.3862, Photobacterium_phosphoreum_S39_bc34__testmultiplegenomes.RAST.CDS.2100, Photobacterium_phosphoreum_S39_bc34__testmultiplegenomes.RAST.CDS.1600, Photobacterium_phosphoreum_S39_bc34__testmultiplegenomes.RAST.CDS.1550, Photobacterium_phosphoreum_S39_bc34__testmultiplegenomes.RAST.CDS.2102, Photobacterium_phosphoreum_S39_bc34__testmultiplegenomes.RAST.CDS.2425, Photobacterium_phosphoreum_S39_bc34__testmultiplegenomes.RAST.CDS.2104, Photobacterium_phosphoreum_S39_bc34__testmultiplegenomes.RAST.CDS.2117, Photobacterium_phosphoreum_S39_bc34__testmultiplegenomes.RAST.CDS.646, Photobacterium_phosphoreum_S39_bc34__testmultiplegenomes.RAST.CDS.3063, Photobacterium_phosphoreum_S39_bc34__testmultiplegenomes.RAST.CDS.1228, Photobacterium_phosphoreum_S39_bc34__testmultiplegenomes.RAST.CDS.2365, Photobacterium_phosphoreum_S39_bc34__testmultiplegenomes.RAST.CDS.2110, Photobacterium_phosphoreum_S39_bc34__testmultiplegenomes.RAST.CDS.2351, Photobacterium_phosphoreum_S39_bc34__testmultiplegenomes.RAST.CDS.2094, Photobacterium_phosphoreum_S39_bc34__testmultiplegenomes.RAST.CDS.1400, Photobacterium_phosphoreum_S39_bc34__testmultiplegenomes.RAST.CDS.1454, Photobacterium_phosphoreum_S39_bc34__testmultiplegenomes.RAST.CDS.2122, Photobacterium_phosphoreum_S39_bc34__testmultiplegenomes.RAST.CDS.1473, Photobacterium_phosphoreum_S39_bc34__testmultiplegenomes.RAST.CDS.2121, Photobacterium_phosphoreum_S39_bc34__testmultiplegenomes.RAST.CDS.1859, Photobacterium_phosphoreum_S39_bc34__testmultiplegenomes.RAST.CDS.1858, Photobacterium_phosphoreum_S39_bc34__testmultiplegenomes.RAST.CDS.2107, Photobacterium_phosphoreum_S39_bc34__testmultiplegenomes.RAST.CDS.2442, Photobacterium_phosphoreum_S39_bc34__testmultiplegenomes.RAST.CDS.154, Photobacterium_phosphoreum_S39_bc34__testmultiplegenomes.RAST.CDS.1687, Photobacterium_phosphoreum_S39_bc34__testmultiplegenomes.RAST.CDS.1684, Photobacterium_phosphoreum_S39_bc34__testmultiplegenomes.RAST.CDS.2328, Photobacterium_phosphoreum_S39_bc34__testmultiplegenomes.RAST.CDS.2124, Photobacterium_phosphoreum_S39_bc34__testmultiplegenomes.RAST.CDS.1683, Photobacterium_phosphoreum_S39_bc34__testmultiplegenomes.RAST.CDS.1682, Photobacterium_phosphoreum_S39_bc34__testmultiplegenomes.RAST.CDS.1681, Photobacterium_phosphoreum_S39_bc34__testmultiplegenomes.RAST.CDS.1364, Photobacterium_phosphoreum_S39_bc34__testmultiplegenomes.RAST.CDS.1518, Photobacterium_phosphoreum_S39_bc34__testmultiplegenomes.RAST.CDS.2643, Photobacterium_phosphoreum_S39_bc34__testmultiplegenomes.RAST.CDS.1847